# Butanoate metabolism - Lacrimispora xylanolytica
KEGG pathway lxa00650
Organism: Lacrimispora xylanolytica (Prokaryotes > Bacteria > Clostridia > Lacrimispora)
Derived from the reference map by orthology, which does not show that the pathway is active here.
Class: Metabolism > Carbohydrate metabolism

Reactions
* Acetyl-CoA <=> Acetoacetyl-CoA. 2 Acetyl-CoA <=> CoA + Acetoacetyl-CoA (R00238, EC 2.3.1.9). Catalysed by acetyl-CoA C-acetyltransferase: OW255_05415, OW255_07570, OW255_13815.
* Acetoacetate => Acetone. Acetoacetate <=> Acetone + CO2 (R01366, EC 4.1.1.4). Catalysed by acetoacetate decarboxylase: OW255_05420.
* 4-Aminobutanoate <=> Succinate semialdehyde. 4-Aminobutanoate + 2-Oxoglutarate <=> Succinate semialdehyde + L-Glutamate (R01648, EC 2.6.1.19). Catalysed by 4-aminobutyrate aminotransferase / (S)-3-amino-2-methylpropionate transaminase / 5-aminovalerate transaminase: OW255_02630.
* Acetoacetyl-CoA <=> Acetoacetate. Acetoacetyl-CoA + Acetate <=> Acetoacetate + Acetyl-CoA (R01359, EC 2.8.3.8). Catalysed by acetate CoA/acetoacetate CoA-transferase alpha subunit: OW255_05425, OW255_13810; acetate CoA/acetoacetate CoA-transferase beta subunit: OW255_05430, OW255_13805.
* Acetone <=> Propan-2-ol. Acetone + NADPH + H+ <=> Propan-2-ol + NADP+ (R01550, EC 1.1.1.80). Catalysed by isopropanol dehydrogenase (NADP+): OW255_02500, OW255_03295.
* Pyruvate => Acetyl-CoA. Acetyl-CoA + Formate <=> CoA + Pyruvate (R00212, EC 2.3.1.54). Catalysed by formate C-acetyltransferase: pflB (OW255_19325).
* Pyruvate => (S)-2-Acetolactate. (S)-2-Acetolactate + CO2 <=> 2 Pyruvate (R00226, EC 2.2.1.6). Catalysed by acetolactate synthase I/II/III large subunit: OW255_03280, ilvB (OW255_17775); acetolactate synthase I/III small subunit: ilvN (OW255_09895).
* Pyruvate => Acetyl-CoA. 2 Reduced ferredoxin + Acetyl-CoA + CO2 + 2 H+ <=> 2 Oxidized ferredoxin + Pyruvate + CoA (R01196, EC 1.2.7.1, 1.2.7.11). Catalysed by 2-oxoglutarate/2-oxoacid ferredoxin oxidoreductase subunit alpha: OW255_13205; 2-oxoglutarate/2-oxoacid ferredoxin oxidoreductase subunit beta: OW255_13200; pyruvate-ferredoxin/flavodoxin oxidoreductase: nifJ (OW255_12380).
* Butanal => Butanoyl-CoA. Butanal + CoA + NAD+ <=> Butanoyl-CoA + NADH + H+ (R01172, EC 1.2.1.10). Catalysed by acetaldehyde dehydrogenase (acetylating): OW255_01780; acetaldehyde dehydrogenase / alcohol dehydrogenase: adhE (OW255_00110).
* Butanoyl-CoA => Crotonoyl-CoA. Butanoyl-CoA + FAD <=> FADH2 + Crotonoyl-CoA (R01175, EC 1.3.8.1). Catalysed by butyryl-CoA dehydrogenase: OW255_07595.
* Butanoyl-CoA <=> Butanoic acid. Butanoyl-CoA + Acetate <=> Butanoic acid + Acetyl-CoA (R01179, EC 2.8.3.8). Catalysed by acetate CoA/acetoacetate CoA-transferase alpha subunit: OW255_05425, OW255_13810; acetate CoA/acetoacetate CoA-transferase beta subunit: OW255_05430, OW255_13805.
* Crotonoyl-CoA <=> (S)-3-Hydroxybutanoyl-CoA. (S)-3-Hydroxybutanoyl-CoA <=> Crotonoyl-CoA + H2O (R03026, EC 4.2.1.150). Catalysed by short-chain-enoyl-CoA hydratase: OW255_07575.
* (S)-3-Hydroxybutanoyl-CoA <=> Acetoacetyl-CoA. (S)-3-Hydroxybutanoyl-CoA + NADP+ <=> Acetoacetyl-CoA + NADPH + H+ (R01976, EC 1.1.1.157). Catalysed by 3-hydroxybutyryl-CoA dehydrogenase: OW255_07580.
* 4-Hydroxybutanoic acid <=> Succinate semialdehyde. 4-Hydroxybutanoic acid + NAD+ <=> Succinate semialdehyde + NADH + H+ (R01644, EC 1.1.1.61). Catalysed by 4-hydroxybutyrate dehydrogenase: OW255_07510.
* Vinylacetyl-CoA <=> Crotonoyl-CoA (R03031, EC 5.3.3.3). Catalysed by 4-hydroxybutyryl-CoA dehydratase / vinylacetyl-CoA-Delta-isomerase: OW255_07515.
* Glutaconyl-1-CoA => Crotonoyl-CoA. Glutaconyl-1-CoA <=> Crotonoyl-CoA + CO2 (R03028, EC 1.3.8.6, 7.2.4.5). Catalysed by carboxybiotin decarboxylase: OW255_11510, OW255_13540, OW255_17230; glutaconyl-CoA/methylmalonyl-CoA decarboxylase subunit gamma: OW255_14170.
* 4-Hydroxybutanoic acid <=> 4-Hydroxybutyryl-CoA. 4-Hydroxybutanoic acid + Acetyl-CoA <=> 4-Hydroxybutyryl-CoA + Acetate (R05336, EC 2.8.3.-). Catalysed by 4-hydroxybutyrate CoA-transferase: OW255_07520, OW255_07525.
* 4-Hydroxybutyryl-CoA <=> Crotonoyl-CoA. 4-Hydroxybutyryl-CoA <=> Crotonoyl-CoA + H2O (R10782, EC 4.2.1.120). Catalysed by 4-hydroxybutyryl-CoA dehydratase / vinylacetyl-CoA-Delta-isomerase: OW255_07515.
* Succinyl-CoA => Succinate semialdehyde. Succinyl-CoA + NADPH + H+ <=> Succinate semialdehyde + NADP+ + CoA (R09280, EC 1.2.1.76). Catalysed by succinate-semialdehyde dehydrogenase: OW255_07505.
